DTMP biosynthesis via salvage pathway in Rhodobacter aestuarii

Class: Pyrimidine metabolism. Proteins placed by automatic annotation (unreviewed entries).

Sub-pathway: dTMP from thymine
Step 1 of 2: thymidine phosphorylase (EC 2.4.2.4); pyrimidine-nucleoside phosphorylase (EC 2.4.2.2). Genes: deoA (SAMN05421580_107152, A0A1N7NBJ1)
  thymidine + phosphate = 2-deoxy-alpha-D-ribose 1-phosphate + thymine [RHEA:16037]
